Organism: Candidatus Brocadia fulgida. Proteins placed by automatic annotation (unreviewed entries).

Other members. Genes: lspA (BROFUL_01756, A0A0M2UYF9)

Pathway: lipoprotein biosynthesis (signal peptide cleavage) (protein modification) in Candidatus Brocadia fulgida.
